Riboflavin biosynthesis in Mycobacterium avium subsp. hominissuis

Class: Cofactor biosynthesis. Proteins placed by automatic annotation (unreviewed entries).

Sub-pathway: 2-hydroxy-3-oxobutyl phosphate from D-ribulose 5-phosphate
Step 1 of 1: 3,4-dihydroxy-2-butanone-4-phosphate synthase (EC 4.1.99.12); GTP cyclohydrolase II (EC 3.5.4.25). Genes: ribBA (DFS55_09800, A0A2A3LBY7)
  D-ribulose 5-phosphate = (2S)-2-hydroxy-3-oxobutyl phosphate + formate + H(+) [RHEA:18457]
  GTP + 4 H2O = 2,5-diamino-6-hydroxy-4-(5-phosphoribosylamino)-pyrimidine + formate + 2 phosphate + 3 H(+) [RHEA:23704]

Sub-pathway: 5-amino-6-(D-ribitylamino)uracil from GTP
Step 2 of 4: diaminohydroxyphosphoribosylaminopyrimidine deaminase (EC 3.5.4.26); 5-amino-6-(5-phosphoribosylamino)uracil reductase (EC 1.1.1.193). Genes: ribD (DFS55_09780, A0A2U2E4L6)
  2,5-diamino-6-hydroxy-4-(5-phosphoribosylamino)-pyrimidine + H2O + H(+) = 5-amino-6-(5-phospho-D-ribosylamino)uracil + NH4(+) [RHEA:21868]
  5-amino-6-(5-phospho-D-ribitylamino)uracil + NADP(+) = 5-amino-6-(5-phospho-D-ribosylamino)uracil + NADPH + H(+) [RHEA:17845]

Sub-pathway: riboflavin from 2-hydroxy-3-oxobutyl phosphate and 5-amino-6-(D-ribitylamino)uracil
Step 1 of 2: 6,7-dimethyl-8-ribityllumazine synthase (EC 2.5.1.78). Genes: ribH (DFS55_09805, A0A2U2E4J1)
  (2S)-2-hydroxy-3-oxobutyl phosphate + 5-amino-6-(D-ribitylamino)uracil = 6,7-dimethyl-8-(1-D-ribityl)lumazine + phosphate + 2 H2O + H(+) [RHEA:26152]
